Photosynthesis > photophosphorylation > chlororespiration > NADH dehydrogenase-like (NDH) complex > membrane subcomplex M
Physcomitrium patens, MapMan bin assignment (MapMan store resource 542)

Identifier: 1.1.8.1.1
Parent bin: Photosynthesis > photophosphorylation > chlororespiration > NADH dehydrogenase-like (NDH) complex
Child terms with annotated genes: Photosynthesis > photophosphorylation > chlororespiration > NADH dehydrogenase-like (NDH) complex > membrane subcomplex M > component NdhA (1); Photosynthesis > photophosphorylation > chlororespiration > NADH dehydrogenase-like (NDH) complex > membrane subcomplex M > component NdhB (1); Photosynthesis > photophosphorylation > chlororespiration > NADH dehydrogenase-like (NDH) complex > membrane subcomplex M > component NdhC (1); Photosynthesis > photophosphorylation > chlororespiration > NADH dehydrogenase-like (NDH) complex > membrane subcomplex M > component NdhD (1); Photosynthesis > photophosphorylation > chlororespiration > NADH dehydrogenase-like (NDH) complex > membrane subcomplex M > component NdhE (1); Photosynthesis > photophosphorylation > chlororespiration > NADH dehydrogenase-like (NDH) complex > membrane subcomplex M > component NdhF (1); Photosynthesis > photophosphorylation > chlororespiration > NADH dehydrogenase-like (NDH) complex > membrane subcomplex M > component NdhG (1)

Photosynthesis > photophosphorylation > chlororespiration > NADH dehydrogenase-like (NDH) complex > membrane subcomplex M > component NdhA (1):
q6yxp8|nu1c_phypa

Photosynthesis > photophosphorylation > chlororespiration > NADH dehydrogenase-like (NDH) complex > membrane subcomplex M > component NdhB (1):
q6yxr9|nu2c_phypa

Photosynthesis > photophosphorylation > chlororespiration > NADH dehydrogenase-like (NDH) complex > membrane subcomplex M > component NdhC (1):
q6yxr0|nu3c_phypa

Photosynthesis > photophosphorylation > chlororespiration > NADH dehydrogenase-like (NDH) complex > membrane subcomplex M > component NdhD (1):
- q6yxq3|nu4c_phypa

Photosynthesis > photophosphorylation > chlororespiration > NADH dehydrogenase-like (NDH) complex > membrane subcomplex M > component NdhE (1):
q6yxq1|nu4lc_phypa

Photosynthesis > photophosphorylation > chlororespiration > NADH dehydrogenase-like (NDH) complex > membrane subcomplex M > component NdhF (1):
- q6yxq6|nu5c_phypa

Photosynthesis > photophosphorylation > chlororespiration > NADH dehydrogenase-like (NDH) complex > membrane subcomplex M > component NdhG (1):
- q6yxq0|nu6c_phypa
